Organism: Halonotius pteroides. Proteins placed by automatic annotation (unreviewed entries).

Sub-pathway: NAD(+) from deamido-NAD(+) (L-Gln route)
Step 1 of 1: NAD(+) synthase (glutamine-hydrolyzing) (EC 6.3.5.1). Genes: nadE (DP106_00115, A0A3A6Q5H1)
  deamido-NAD(+) + L-glutamine + ATP + H2O = L-glutamate + AMP + diphosphate + NAD(+) + H(+) [RHEA:24384]

Sub-pathway: NAD(+) from deamido-NAD(+) (ammonia route)
Step 1 of 1: NAD(+) synthase (EC 6.3.1.5). Genes: nadE (DP106_03255, A0A3A6Q9L6)
  deamido-NAD(+) + NH4(+) + ATP = AMP + diphosphate + NAD(+) + H(+) [RHEA:21188]

Sub-pathway: NAD(+) from nicotinamide D-ribonucleotide
Step 1 of 1: nicotinamide-nucleotide adenylyltransferase (EC 2.7.7.1). Genes: DP106_14955 (A0A3A6PYL3), DP106_01270 (A0A3A6Q3V2)
  beta-nicotinamide D-ribonucleotide + ATP + H(+) = diphosphate + NAD(+) [RHEA:21360]

Sub-pathway: quinolinate from iminoaspartate
Step 1 of 1: quinolinate synthase (EC 2.5.1.72). Genes: nadA (DP106_12405, A0A3A6QL13)
  iminosuccinate + dihydroxyacetone phosphate = quinolinate + phosphate + 2 H2O + H(+) [RHEA:25888]

Sub-pathway: nicotinate D-ribonucleotide from quinolinate
Step 1 of 1: nicotinate-nucleotide diphosphorylase (carboxylating) (EC 2.4.2.19). Genes: nadC (DP106_12395, A0A3A6PX49)
  nicotinate beta-D-ribonucleotide + CO2 + diphosphate = quinolinate + 5-phospho-alpha-D-ribose 1-diphosphate + 2 H(+) [RHEA:12733]

Not placed at a step:
Other members. Genes: DP106_12400 (A0A3A6QL91)

Pathway: NAD(+) biosynthesis (cofactor biosynthesis) in Halonotius pteroides.
